Path2Models BMID000000142644: Fatty acid biosynthesis
Organism: Cycloclasticus sp. (strain P1)
29 reactions and 14 genes.
The model assigns no subsystems; reactions are grouped by the KEGG pathway of their KEGG reaction, so a group may be only a fragment of its pathway. Arrows are two-way because the pipeline did not curate directions.

1. R07764, EC 4.2.1.134
   H2O + (2E)-Octadecenoyl-[acp] ⇌ 3-Hydroxyoctadecanoyl-[acp]  (intracellular)
   Genes: Q91_1021

2. R07763, EC 1.1.1.100
   H(+) + 3-Oxostearoyl-[acp] + NADPH ⇌ 3-Hydroxyoctadecanoyl-[acp] + NADP(+)  (intracellular)
   Genes: Q91_1370

3. (3R)-3-Hydroxypalmitoyl-[acyl-carrier-protein]:NADP+ oxidoreductase, EC 1.1.1.100, 2.3.1.85, 2.3.1.86
   H(+) + 3-oxopalmitoyl-[acyl-carrier protein] + NADPH ⇌ (3R)-3-Hydroxypalmitoyl-[acyl-carrier protein] + NADP(+)  (intracellular)
   Genes: Q91_1370

4. (3R)-3-Hydroxypalmitoyl-[acyl-carrier-protein] hydro-lyase, EC 2.3.1.85, 2.3.1.86, 4.2.1.59, 4.2.1.61
   H2O + trans-Hexadec-2-enoyl-[acp] ⇌ (3R)-3-Hydroxypalmitoyl-[acyl-carrier protein]  (intracellular)
   Genes: Q91_0518 or Q91_1021

5. (3R)-3-Hydroxytetradecanoyl-[acyl-carrier-protein]:NADP+ oxidoreductase, EC 1.1.1.100, 2.3.1.85, 2.3.1.86
   H(+) + 3-Oxotetradecanoyl-[acp] + NADPH ⇌ (3R)-3-Hydroxytetradecanoyl-[acyl-carrier protein] + NADP(+)  (intracellular)
   Genes: Q91_1370

6. (3R)-3-Hydroxypalmitoyl-[acyl-carrier-protein] hydro-lyase, EC 2.3.1.85, 2.3.1.86, 4.2.1.59, 4.2.1.61
   H2O + trans-Tetradec-2-enoyl-[acp] ⇌ (3R)-3-Hydroxytetradecanoyl-[acyl-carrier protein]  (intracellular)
   Genes: Q91_0518 or Q91_1021

7. (3R)-3-Hydroxydodecanoyl-[acyl-carrier-protein]:NADP+ oxidoreductase, EC 1.1.1.100, 2.3.1.85, 2.3.1.86
   H(+) + 3-Oxododecanoyl-[acp] + NADPH ⇌ (R)-3-Hydroxydodecanoyl-[acp] + NADP(+)  (intracellular)
   Genes: Q91_1370

8. (3R)-3-Hydroxybutanoyl-[acyl-carrier-protein] hydro-lyase, EC 2.3.1.85, 2.3.1.86, 4.2.1.58, 4.2.1.59, 4.2.1.60, 4.2.1.61
   H2O + trans-Dodec-2-enoyl-[acp] ⇌ (R)-3-Hydroxydodecanoyl-[acp]  (intracellular)
   Genes: Q91_0518 or Q91_1021

9. (3R)-3-Hydroxydecanoyl-[acyl-carrier-protein]:NADP+ oxidoreductase, EC 1.1.1.100, 2.3.1.85, 2.3.1.86
   H(+) + 3-Oxodecanoyl-[acp] + NADPH ⇌ (3R)-3-Hydroxydecanoyl-[acyl-carrier protein] + NADP(+)  (intracellular)
   Genes: Q91_1370

10. (3R)-3-Hydroxybutanoyl-[acyl-carrier-protein] hydro-lyase, EC 2.3.1.85, 2.3.1.86, 4.2.1.58, 4.2.1.59, 4.2.1.60, 4.2.1.61
   H2O + trans-Dec-2-enoyl-[acp] ⇌ (3R)-3-Hydroxydecanoyl-[acyl-carrier protein]  (intracellular)
   Genes: Q91_0518 or Q91_1021

11. (3R)-3-Hydroxyoctanoyl-[acyl-carrier-protein]:NADP+ oxidoreductase, EC 1.1.1.100, 2.3.1.85, 2.3.1.86
   H(+) + 3-Oxooctanoyl-[acp] + NADPH ⇌ (3R)-3-Hydroxyoctanoyl-[acyl-carrier protein] + NADP(+)  (intracellular)
   Genes: Q91_1370

12. (3R)-3-Hydroxybutanoyl-[acyl-carrier-protein] hydro-lyase, EC 2.3.1.85, 2.3.1.86, 4.2.1.58, 4.2.1.59, 4.2.1.61
   H2O + trans-Oct-2-enoyl-[acp] ⇌ (3R)-3-Hydroxyoctanoyl-[acyl-carrier protein]  (intracellular)
   Genes: Q91_0518 or Q91_1021

13. (3R)-3-Hydroxyhexanoyl-[acyl-carrier-protein]:NADP+ oxidoreductase, EC 1.1.1.100, 2.3.1.85, 2.3.1.86
   H(+) + 3-Oxohexanoyl-[acp] + NADPH ⇌ (R)-3-Hydroxyhexanoyl-[acp] + NADP(+)  (intracellular)
   Genes: Q91_1370

14. (3R)-3-Hydroxybutanoyl-[acyl-carrier-protein] hydro-lyase, EC 2.3.1.85, 2.3.1.86, 4.2.1.58, 4.2.1.59
   H2O + trans-Hex-2-enoyl-[acp] ⇌ (R)-3-Hydroxyhexanoyl-[acp]  (intracellular)
   Genes: Q91_0518 or Q91_1021

15. (3R)-3-Hydroxybutanoyl-[acyl-carrier protein]:NADP+ oxidoreductase, EC 1.1.1.100, 2.3.1.85, 2.3.1.86
   H(+) + acetoacetyl-[acyl-carrier protein] + NADPH ⇌ NADP(+) + (3R)-3-Hydroxybutanoyl-[acyl-carrier protein]  (intracellular)
   Genes: Q91_1370

16. (3R)-3-Hydroxybutanoyl-[acyl-carrier-protein] hydro-lyase, EC 4.2.1.58, 4.2.1.59
   H2O + But-2-enoyl-[acyl-carrier protein] ⇌ (3R)-3-Hydroxybutanoyl-[acyl-carrier protein]  (intracellular)
   Genes: Q91_0518 or Q91_1021

17. acetyl-CoA:[acyl-carrier-protein] S-acetyltransferase, EC 2.3.1.179, 2.3.1.180, 2.3.1.38, 2.3.1.41, 2.3.1.85, 2.3.1.86
   CoA + acetyl-[acyl-carrier protein] ⇌ acetyl-CoA(4-) + holo-[acyl-carrier protein]  (intracellular)
   Genes: Q91_1372

18. R07762, EC 2.3.1.179, 2.3.1.199, 2.3.1.41
   CO(2) + 3-Oxostearoyl-[acp] + holo-[acyl-carrier protein] ⇌ carboxyacetyl-[acyl-carrier protein] + palmitoyl-[acyl-carrier protein]  (intracellular)
   Genes: Q91_1368 or Q91_0519

19. Acyl-[acyl-carrier-protein]:malonyl-[acyl-carrier-protein] C-acyltransferase (decarboxylating), EC 2.3.1.179, 2.3.1.180, 2.3.1.41, 2.3.1.85, 2.3.1.86
   acetyl-[acyl-carrier protein] + carboxyacetyl-[acyl-carrier protein] ⇌ acetoacetyl-[acyl-carrier protein] + CO(2) + holo-[acyl-carrier protein]  (intracellular)
   Genes: Q91_1372 or Q91_0519 or Q91_1368

20. Tetradecanoyl-[acyl-carrier protein]:malonyl-[acyl-carrier-protein] C-acyltransferase (decarboxylating), EC 2.3.1.179, 2.3.1.180, 2.3.1.41, 2.3.1.85, 2.3.1.86
   CO(2) + 3-oxopalmitoyl-[acyl-carrier protein] + holo-[acyl-carrier protein] ⇌ carboxyacetyl-[acyl-carrier protein] + myristoyl-[acyl-carrier protein]  (intracellular)
   Genes: Q91_1368 or Q91_0519

21. dodecanoyl-[acyl-carrier-protein]:malonyl-[acyl-carrier-protein] C-acyltransferase (decarboxylating), EC 2.3.1.179, 2.3.1.180, 2.3.1.41, 2.3.1.85, 2.3.1.86
   CO(2) + 3-Oxotetradecanoyl-[acp] + holo-[acyl-carrier protein] ⇌ carboxyacetyl-[acyl-carrier protein] + a dodecanoyl-[acp]  (intracellular)
   Genes: Q91_1368 or Q91_0519

22. Decanoyl-[acyl-carrier protein]:malonyl-[acyl-carrier-protein] C-acyltransferase (decarboxylating), EC 2.3.1.179, 2.3.1.180, 2.3.1.41, 2.3.1.85, 2.3.1.86
   CO(2) + 3-Oxododecanoyl-[acp] + holo-[acyl-carrier protein] ⇌ decanoyl-[acyl-carrier protein] + carboxyacetyl-[acyl-carrier protein]  (intracellular)
   Genes: Q91_1368 or Q91_0519

23. Octanoyl-[acyl-carrier protein]:malonyl-[acyl-carrier-protein] C-acyltransferase (decarboxylating), EC 2.3.1.179, 2.3.1.180, 2.3.1.41, 2.3.1.85, 2.3.1.86
   CO(2) + 3-Oxodecanoyl-[acp] + holo-[acyl-carrier protein] ⇌ carboxyacetyl-[acyl-carrier protein] + octanoyl-[acyl-carrier protein]  (intracellular)
   Genes: Q91_1368 or Q91_0519

24. hexanoyl-[acyl-carrier protein]:malonyl-[acyl-carrier-protein] C-acyltransferase (decarboxylating), EC 2.3.1.179, 2.3.1.180, 2.3.1.41, 2.3.1.85, 2.3.1.86
   CO(2) + 3-Oxooctanoyl-[acp] + holo-[acyl-carrier protein] ⇌ carboxyacetyl-[acyl-carrier protein] + Hexanoyl-[acp]  (intracellular)
   Genes: Q91_1368 or Q91_0519

25. butyryl-[acyl-carrier protein]:malonyl-[acyl-carrier-protein] C-acyltransferase (decarboxylating), EC 2.3.1.179, 2.3.1.180, 2.3.1.41, 2.3.1.85, 2.3.1.86
   CO(2) + 3-Oxohexanoyl-[acp] + holo-[acyl-carrier protein] ⇌ carboxyacetyl-[acyl-carrier protein] + Butyryl-[acp]  (intracellular)
   Genes: Q91_1368 or Q91_0519

26. Malonyl-CoA:[acyl-carrier-protein] S-malonyltransferase, EC 2.3.1.0, 2.3.1.39, 2.3.1.85, 2.3.1.86
   CoA + carboxyacetyl-[acyl-carrier protein] ⇌ malonyl-CoA(5-) + holo-[acyl-carrier protein]  (intracellular)
   Genes: Q91_1371

27. Acetyl-CoA:carbon-dioxide ligase (ADP-forming), EC 6.4.1.2
   H(+) + malonyl-CoA(5-) + ADP + phosphate ⇌ acetyl-CoA(4-) + ATP + bicarbonate  (intracellular)
   Genes: Q91_1026 or Q91_1084 or Q91_1853 or Q91_1854

28. Palmitate:CoA ligase (AMP-forming), EC 6.2.1.12, 6.2.1.3
   diphosphate(3-) + AMP + palmitoyl-CoA ⇌ palmitate + CoA + ATP  (intracellular)
   Genes: Q91_0698 or Q91_1626

29. Acyl-[acyl-carrier-protein],hydrogen-donor:oxygen oxidoreductase, EC 1.14.19.2
   Oleoyl-[acyl-carrier protein] + 2 H2O + an oxidized electron acceptor ⇌ Octadecanoyl-[acyl-carrier protein] + AH2 + dioxygen  (intracellular)
   Genes: Q91_0655

Genes: Q91_1021, Q91_1368, Q91_0519, Q91_1370, Q91_1372, Q91_0518, Q91_1371, Q91_0698, Q91_1626, Q91_1026, Q91_1084, Q91_1853, Q91_1854, Q91_0655